Asparagine biosynthesis in Oceanidesulfovibrio marinus CS1

Genome GCF_013085545.1 (Thermodesulfobacteriota); 1 of 2 orthologous groups present.

- AsnB, Asparagine synthetase B (glutamine-hydrolyzing) (COG0367; EC 6.3.5.4): E8L03_RS10540 (WP_171267318.1, 587 aa), E8L03_RS10820 (WP_171267353.1, 561 aa), E8L03_RS16305 (WP_171267934.1, 695 aa), E8L03_RS18105 (WP_171268096.1, 643 aa), E8L03_RS19695 (WP_144306900.1, 538 aa), E8L03_RS20215 (WP_144306700.1, 593 aa)
Not found in this genome: AsnA (COG2502)
